Organism: Spirodela polyrhiza
Source: MapMan bin assignment (PLAZA 5.0)

Genes assigned to this bin (1):
- Spipo14G0047100

MapMan bin: Amino acid metabolism > degradation > gamma-aminobutyrate (GABA) > succinate formation > NAD-dependent succinic semialdehyde dehydrogenase
Identifier: 4.2.2.2.1
Parent bin: Amino acid metabolism > degradation > gamma-aminobutyrate (GABA) > succinate formation
